Target: Tubb4a
Organism: Rattus norvegicus (translated from human by orthology)
Identifier: A6KQR9

Regulation collected from pathway and interaction resources:
1. A0A0G2K8Y1 acts on Tubb4a [PhosphoPoint, SPIKE; PMID 14743216]
2. A6HJQ8 acts on Tubb4a [PhosphoPoint, SPIKE; PMID 14743216]
3. A6IC17 acts on Tubb4a [PhosphoPoint, SPIKE; PMID 14743216]
4. A6IH00 acts on Tubb4a [PhosphoPoint, SPIKE; PMID 14743216]
5. A6IIB5 acts on Tubb4a [PhosphoPoint, SPIKE; PMID 14743216]
6. A6IW61 acts on Tubb4a [PhosphoPoint, SPIKE; PMID 14743216]
7. Bmpr2 acts on Tubb4a [HPRD, PhosphoPoint; PMID 15188402]
8. Chuk acts on Tubb4a [PhosphoPoint, SPIKE; PMID 14743216]
9. Map3k7 (Mitogen-activated protein kinase kinase kinase 7) acts on Tubb4a [PhosphoPoint, SPIKE; PMID 14743216]
10. Numa1 activates Tubb4a [SIGNOR; PMID 11956313]
11. Ripk3 acts on Tubb4a [PhosphoPoint, SPIKE; PMID 14743216]
12. Signalling regulators without a cited paper, each acts on Tubb4a: Map3k8 [PhosphoPoint]
13. Signalling regulators without a cited paper, each inhibits Tubb4a: Mapt [KEGG]; Vtn [Wang]
14. Binding partners, no direction known: Gja1 [KEGG, Wang]; Lrrk2 [IntAct, Lit-BM-17; PMID 24275654]; Ywhag [HPRD, Wang; PMID 15324660]